Folate biosynthesis in Thioalkalivibrio thiocyanoxidans ARh2
Subsystem of EMBL GEMs Thioalkalivibrio thiocyanoxidans ARh2, a genome-scale metabolic model of Thioalkalivibrio thiocyanoxidans ARh2. It holds 3 reactions and 1 gene.
The model file names no subsystems; reactions are grouped by the subsystem or pathway that their identifiers have in BiGG, VMH, KEGG or MetaCyc, so a group may be only a fragment of its pathway.

reaction | equation | compartment | EC | gene rule | PMID
DHNPA_1: Dihydroneopterin aldolase | Dihydroneopterin -> Glycolaldehyde + 2 Amino 4 hydroxy 6 hydroxymethyl 7 8 dihydropteridine | cytosol | - | - | -
DHPS: Dihydropteroate synthase | 4-Aminobenzoate + 2 Amino 4 hydroxy 6 hydroxymethyl 7 8 dihydropteridine -> Dihydropteroate + H2O | cytosol | - | WP_019623586.1 | -
PABB | Chorismate + Ammonium -> 4-amino-4-deoxychorismate + H2O | cytosol | 2.6.1.85 | - | -